Organism: Marchantia polymorpha
Source: MapMan bin assignment (MapMan store resource 538)

Genes assigned to this bin (2):
- mapoly0010s0084
- mapoly0123s0027

MapMan bin: Protein modification > lipidation > Cys-linked prenylation > type-I protein prenyltransferase heterodimer > subunit beta
Identifier: 18.3.2.1.2
Parent bin: Protein modification > lipidation > Cys-linked prenylation > type-I protein prenyltransferase heterodimer
